A KEGG organism pathway
Organism: Protaetiibacter intestinalis (Prokaryotes > Bacteria > Actinomycetota > Protaetiibacter)
The steps and any description are KEGG's general ones. This genome's genes are matched to them by orthology.

Reaction sequence 1
(1) D-Galactose <=> alpha-D-Galactose (R10619, EC 5.1.3.3). Catalysed by aldose 1-epimerase: D7I47_03720, D7I47_03725.
(2) alpha-D-Galactose => alpha-D-Galactose 1-phosphate. ATP + alpha-D-Galactose <=> ADP + alpha-D-Galactose 1-phosphate (R01092, EC 2.7.1.6). Catalysed by galactokinase: galK (D7I47_03740).
(3) alpha-D-Galactose 1-phosphate + UDP-glucose <=> UDP-alpha-D-galactose + D-Glucose 1-phosphate. UDP-glucose + alpha-D-Galactose 1-phosphate <=> D-Glucose 1-phosphate + UDP-alpha-D-galactose (R00955, EC 2.7.7.12). Catalysed by UDPglucose--hexose-1-phosphate uridylyltransferase: galT (D7I47_03735).
(4) UDP-alpha-D-galactose <=> UDP-glucose. UDP-glucose <=> UDP-alpha-D-galactose (R00291, EC 5.1.3.2). Catalysed by UDP-glucose 4-epimerase: D7I47_08785, galE (D7I47_08910).

Further reactions
* D-Tagatose 6-phosphate <=> D-Tagatose 1,6-bisphosphate. D-Tagatose 6-phosphate + ATP <=> D-Tagatose 1,6-bisphosphate + ADP (R03236, EC 2.7.1.11). Catalysed by ATP-dependent phosphofructokinase / diphosphate-dependent phosphofructokinase: D7I47_05575.
* D-Galactose <=> D-Tagatose (R13545, EC 5.3.1.4). Catalysed by L-arabinose isomerase: D7I47_01820.
* Lactose => alpha-D-Glucose + D-Galactose. Lactose + H2O <=> alpha-D-Glucose + D-Galactose (R01678, EC 3.2.1.23). Catalysed by beta-galactosidase: D7I47_04945, D7I47_14015.
* alpha-D-Glucose <=> alpha-D-Glucose 6-phosphate. ATP + alpha-D-Glucose <=> ADP + alpha-D-Glucose 6-phosphate (R01786, EC 2.7.1.2). Catalysed by glucokinase: D7I47_03800, D7I47_13790.
* Galactan => D-Galactose. Galactan + H2O <=> D-Galactose + Galactan (R01105, EC 3.2.1.23). Catalysed by beta-galactosidase: D7I47_04945, D7I47_14015; beta-galactosidase: D7I47_05745.
* alpha-D-Galactosyl-(1->3)-1D-myo-inositol <=> D-Galactose + myo-Inositol. alpha-D-Galactosyl-(1->3)-1D-myo-inositol + H2O <=> myo-Inositol + D-Galactose (R01194, EC 3.2.1.22). Catalysed by alpha-galactosidase: D7I47_04770; alpha-galactosidase: D7I47_09005.
* Raffinose => Sucrose. Raffinose + H2O <=> D-Galactose + Sucrose (R01103, EC 3.2.1.22). Catalysed by alpha-galactosidase: D7I47_04770; alpha-galactosidase: D7I47_09005.
* Sucrose => D-Glucose + D-Fructose. Sucrose + H2O <=> D-Fructose + D-Glucose (R00801, EC 3.2.1.10, 3.2.1.20). Catalysed by oligo-1,6-glucosidase: D7I47_09015; alpha-glucosidase: D7I47_00620, D7I47_03085, D7I47_07595, D7I47_07615.
* Melibiose => D-Galactose + D-Glucose. Melibiose + H2O <=> D-Galactose + D-Glucose (R01101, EC 3.2.1.22). Catalysed by alpha-galactosidase: D7I47_04770; alpha-galactosidase: D7I47_09005.
* Stachyose => D-Galactose + Raffinose. Stachyose + H2O <=> Raffinose + D-Galactose (R03634, EC 3.2.1.22). Catalysed by alpha-galactosidase: D7I47_04770; alpha-galactosidase: D7I47_09005.
* D-Gal alpha 1->6D-Gal alpha 1->6D-Glucose => Melibiose + D-Galactose. D-Gal alpha 1->6D-Gal alpha 1->6D-Glucose + H2O <=> D-Galactose + Melibiose (R05549, EC 3.2.1.22). Catalysed by alpha-galactosidase: D7I47_04770; alpha-galactosidase: D7I47_09005.
* D-Glucose 1-phosphate <=> UDP-glucose. UTP + D-Glucose 1-phosphate <=> Diphosphate + UDP-glucose (R00289, EC 2.7.7.9). Catalysed by UTP--glucose-1-phosphate uridylyltransferase: galU (D7I47_03225).
* D-Glucose 1-phosphate <=> alpha-D-Glucose 6-phosphate (R00959, EC 5.4.2.2). Catalysed by phosphoglucomutase: D7I47_06780.
* 3-beta-D-Galactosyl-sn-glycerol <=> Glycerol + D-Galactose. 3-beta-D-Galactosyl-sn-glycerol + H2O <=> D-Galactose + Glycerol (R01104, EC 3.2.1.22). Catalysed by alpha-galactosidase: D7I47_04770; alpha-galactosidase: D7I47_09005.
* Epimelibiose <=> D-Mannose + D-Galactose. Epimelibiose + H2O <=> D-Mannose + D-Galactose (R01329, EC 3.2.1.22). Catalysed by alpha-galactosidase: D7I47_04770; alpha-galactosidase: D7I47_09005.
* Melibiitol <=> D-Sorbitol + D-Galactose. Melibiitol + H2O <=> D-Sorbitol + D-Galactose (R02926, EC 3.2.1.22). Catalysed by alpha-galactosidase: D7I47_04770; alpha-galactosidase: D7I47_09005.

The pathway described above: Galactose metabolism - Protaetiibacter intestinalis
KEGG pathway lyd00052
Class: Metabolism > Carbohydrate metabolism

Modules complete in this genome
* Galactose degradation, Leloir pathway, galactose => alpha-D-glucose-1P (M00632)
* UDP-Gal biosynthesis, Gal => UDP-Gal (M00554)
